One subsystem of Path2Models BMID000000141254, a genome-scale metabolic model of Gallus gallus: 39 reactions and 38 genes.
The model assigns no subsystems; reactions are grouped by the KEGG pathway of their KEGG reaction, so a group may be only a fragment of its pathway. Arrows are two-way because the pipeline did not curate directions.

1. (S)-3-Hydroxybutanoyl-CoA hydro-lyase, EC 4.2.1.-, 4.2.1.116, 4.2.1.17, 4.2.1.55
   H2O + crotonoyl-CoA(4-) <-> (S)-3-hydroxybutanoyl-CoA(4-)  (intracellular)
   Genes: HADHA or EHHADH or ECHS1

2. (S)-3-Hydroxybutanoyl-CoA:NAD+ oxidoreductase, EC 1.1.1.157, 1.1.1.211, 1.1.1.35
   H(+) + NADH(2-) + acetoacetyl-CoA(4-) <-> (S)-3-hydroxybutanoyl-CoA(4-) + NAD(+)  (intracellular)
   Genes: HADH or EHHADH

3. 2-oxoadipate dehydrogenase complex, EC 1.2.1.52, 1.2.4.2, 1.8.1.4, 2.3.1.61
   CoA + 2-oxoadipate(2-) + NAD(+) <-> NADH(2-) + CO(2) + glutaryl-CoA(5-)  (intracellular)
   Genes: OGDHL or OGDH

4. Glutaryl-CoA:(acceptor) 2,3-oxidoreductase (decarboxylating), EC 1.3.8.6, 1.3.99.7
   CO(2) + crotonoyl-CoA(4-) + a reduced electron-transfer flavoprotein <-> Electron-transferring flavoprotein + glutaryl-CoA(5-)  (intracellular)
   Genes: GCDH

5. 5-Hydroxykynurenamine decarboxy-lyase, EC 4.1.1.28
   H(+) + 5-hydroxy-L-kynurenine <-> CO(2) + 5-hydroxykynurenamine  (intracellular)
   Genes: DDC

6. 5-Hydroxykynurenamine:oxygen oxidoreductase(deaminating)(flavin-containing), EC 1.4.3.4
   H2O + 5-hydroxykynurenamine + dioxygen <-> NH4(+) + H2O + hydrogen peroxide + quinoline-4,6-diol  (intracellular)
   Genes: MAOB or MAOA

7. L-Tryptophan:oxygen oxidoreductase (deaminating), EC 1.4.3.2
   H2O + dioxygen + L-tryptophan zwitterion <-> NH4(+) + hydrogen peroxide + 3-(indol-3-yl)pyruvate  (intracellular)
   Genes: IL4I1

8. L-Tryptophan:2-oxoglutarate aminotransferase, EC 2.6.1.27
   2-oxoglutarate + L-tryptophan zwitterion <-> 3-(indol-3-yl)pyruvate + L-glutamate  (intracellular)
   Genes: IL4I1

9. 3-Hydroxy-L-kynurenine:2-oxoglutarate aminotransferase, EC 2.6.1.7
   2-oxoglutarate + 3-hydroxy-L-kynurenine zwitterion <-> 4-(2-amino-3-hydroxyphenyl)-2,4-dioxobutanoate + L-glutamate  (intracellular)
   Genes: KYAT1 or KYAT1 or KYAT3 or AADAT

10. L-Kynurenine:2-oxoglutarate aminotransferase, EC 2.6.1.7
   2-oxoglutarate + L-kynurenine zwitterion <-> 4-(2-aminophenyl)-2,4-dioxobutanoate + L-glutamate  (intracellular)
   Genes: KYAT1 or KYAT1 or KYAT3 or AADAT

11. RXN-10139.c, EC 2.6.1.-, 2.6.1.99
   pyruvate + L-tryptophan zwitterion <-> 3-(indol-3-yl)pyruvate + L-alanine zwitterion  (intracellular)
   Genes: IL4I1

12. Formylkynurenine hydrolase, EC 3.7.1.3
   H(+) + N-formylanthranilate + L-alanine zwitterion <-> N-formyl-L-kynurenine zwitterion + H2O  (intracellular)
   Genes: KYNU

13. L-tryptophan:oxygen 2,3-oxidoreductase (decyclizing), EC 1.13.11.11, 1.13.11.52
   dioxygen + L-tryptophan zwitterion <-> N-formyl-L-kynurenine zwitterion  (intracellular)
   Genes: IDO2 or TDO2

14. N-Formyl-L-kynurenine amidohydrolase, EC 3.5.1.9
   H(+) + L-kynurenine zwitterion + formate <-> N-formyl-L-kynurenine zwitterion + H2O  (intracellular)
   Genes: AFMID

15. L-Kynurenine hydrolase, EC 3.7.1.3
   H2O + L-kynurenine zwitterion <-> H(+) + anthranilate + L-alanine zwitterion  (intracellular)
   Genes: KYNU

16. 3-Hydroxy-L-kynurenine hydrolase, EC 3.7.1.3
   H2O + 3-hydroxy-L-kynurenine zwitterion <-> H(+) + L-alanine zwitterion + 3-hydroxyanthranilate  (intracellular)
   Genes: KYNU

17. R02670, EC 1.11.1.21, 1.11.1.6
   2 H(+) + 2 hydrogen peroxide + 2 superoxide + Cinnavalininate <-> 2 3-hydroxyanthranilate + 4 dioxygen  (intracellular)
   Genes: CAT

18. 3-Hydroxyanthranilate:oxygen 3,4-oxidoreductase (decyclizing), EC 1.13.11.6
   H(+) + cis,cis-2-amino-3-(3-oxoprop-1-enyl)but-2-enedioate <-> 3-hydroxyanthranilate + dioxygen  (intracellular)
   Genes: HAAO

19. melatonin:oxygen 2,3-dioxygenase (indole-decyclizing), EC 1.13.11.42, 1.13.11.52
   melatonin + dioxygen <-> N1-acetyl-N2-formyl-5-methoxykynuramine  (intracellular)
   Genes: IDO2

20. substrate,reduced-flaboprotein:oxygen oxidoreductase (RH-hydroxylating or -epoxidizing), EC 1.14.14.1
   H2O + an oxidized flavoprotein + 6-hydroxymelatonin <-> melatonin + a reduced flavoprotein + dioxygen  (intracellular)
   Genes: CYP1A2 or CYP1B1 or CYP1C1

21. S-Adenosyl-L-homocysteine:N-acetylserotonin O-methyltransferase, EC 2.1.1.4
   H(+) + melatonin + S-adenosyl-L-homocysteine <-> S-adenosyl-L-methionine + N-acetylserotonin  (intracellular)
   Genes: ASMT

22. Acetyl-CoA:aralkylamine N-acetyltransferase, EC 2.3.1.5, 2.3.1.87
   H(+) + CoA + N-acetylserotonin <-> acetyl-CoA(4-) + serotonin  (intracellular)
   Genes: AANAT

23. Acetyl-CoA:acetyl-CoA C-acetyltransferase, EC 2.3.1.16, 2.3.1.9
   CoA + acetoacetyl-CoA(4-) <-> 2 acetyl-CoA(4-)  (intracellular)
   Genes: ACAT1 or ACAT2

24. 5-hydroxytryptamine:oxygen 2,3-dioxygenase (indole-decyclizing), EC 1.13.11.42, 1.13.11.52
   Formyl-5-hydroxykynurenamine <-> serotonin + dioxygen  (intracellular)
   Genes: IDO2

25. 5-hydroxy-L-tryptophan:oxygen 2,3-dioxygenase (indole-decyclizing), EC 1.13.11.42, 1.13.11.52
   dioxygen + 5-hydroxy-L-tryptophan zwitterion <-> 5-hydroxy-N-formylkynurenine  (intracellular)
   Genes: IDO2

26. Aryl-formylamine amidohydrolase, EC 3.5.1.9
   H2O + 5-hydroxy-N-formylkynurenine <-> H(+) + 5-hydroxy-L-kynurenine + formate  (intracellular)
   Genes: AFMID

27. N-Formylanthranilate amidohydrolase, EC 3.5.1.9
   H2O + N-formylanthranilate <-> H(+) + anthranilate + formate  (intracellular)
   Genes: AFMID

28. L-Kynurenine,NADPH:oxygen oxidoreductase (3-hydroxylating), EC 1.14.13.9
   H2O + NADP(+) + 3-hydroxy-L-kynurenine zwitterion <-> H(+) + L-kynurenine zwitterion + dioxygen + NADPH  (intracellular)
   Genes: KMO

29. L-Tryptophan,tetrahydrobiopterin:oxygen oxidoreductase (5-hydroxylating), EC 1.14.16.4
   5,6,7,8-tetrahydrobiopterin + dioxygen + L-tryptophan zwitterion <-> H2O + D-erythro-7,8-dihydrobiopterin + 5-hydroxy-L-tryptophan zwitterion  (intracellular)
   Genes: TPH1 or TPH2

30. 5-Hydroxy-L-tryptophan decarboxy-lyase, EC 4.1.1.28
   H(+) + 5-hydroxy-L-tryptophan zwitterion <-> CO(2) + serotonin  (intracellular)
   Genes: DDC

31. 2-Amino-3-carboxymuconate semialdehyde carboxy-lyase, EC 4.1.1.45
   2 H(+) + cis,cis-2-amino-3-(3-oxoprop-1-enyl)but-2-enedioate <-> CO(2) + 2-aminomuconic 6-semialdehyde  (intracellular)
   Genes: ACMSD

32. L-Tryptophan decarboxy-lyase, EC 4.1.1.28
   H(+) + L-tryptophan zwitterion <-> CO(2) + tryptaminium  (intracellular)
   Genes: DDC

33. Tryptamine:oxygen oxidoreductase(deaminating), EC 1.4.3.21, 1.4.3.22, 1.4.3.4
   H(+) + H2O + dioxygen + tryptaminium <-> H(+) + NH4(+) + hydrogen peroxide + indole-3-acetaldehyde  (intracellular)
   Genes: MAOB or MAOA or AOC1

34. Indole-3-acetaldehyde:NAD+ oxidoreductase, EC 1.2.1.3
   H2O + indole-3-acetaldehyde + NAD(+) <-> 2 H(+) + NADH(2-) + indole-3-acetate  (intracellular)
   Genes: ALDH2 or ALDH3A2 or ALDH9A1 or ALDH7A1

35. 5-Hydroxyindoleacetaldehyde:NAD+ oxidoreductase, EC 1.2.1.3
   2 H(+) + NADH(2-) + (5-hydroxyindol-3-yl)acetate <-> (5-hydroxyindol-3-yl)acetaldehyde + H2O + NAD(+)  (intracellular)
   Genes: ALDH2 or ALDH3A2 or ALDH9A1 or ALDH7A1 or AOX1 or AOX2

36. 5-Hydroxytryptamine:oxygen oxidoreductase(deaminating)(flavin-containing), EC 1.4.3.21, 1.4.3.22, 1.4.3.4
   H(+) + H2O + serotonin + dioxygen <-> H(+) + (5-hydroxyindol-3-yl)acetaldehyde + NH4(+) + hydrogen peroxide  (intracellular)
   Genes: MAOB or MAOA

37. 5-hydroxyindoleacetaldehyde:oxygen oxidoreductase, EC 1.2.3.1
   H(+) + (5-hydroxyindol-3-yl)acetate + hydrogen peroxide <-> (5-hydroxyindol-3-yl)acetaldehyde + H2O + dioxygen  (intracellular)
   Genes: AOX1 or AOX2 or ALDH2 or ALDH3A2 or ALDH9A1 or ALDH7A1

38. 3-Hydroxykynurenamine:oxygen oxidoreductase(deaminating)(flavin-containing), EC 1.4.3.4
   dioxygen + 3-Hydroxykynurenamine <-> NH4(+) + hydrogen peroxide + quinoline-4,8-diol  (intracellular)
   Genes: MAOB or MAOA

39. S-Adenosyl-L-methionine:N-acetylserotonin O-methyltransferase, EC 2.1.1.4
   H(+) + S-adenosyl-L-homocysteine + 5-Methoxyindoleacetate <-> S-adenosyl-L-methionine + (5-hydroxyindol-3-yl)acetate  (intracellular)
   Genes: ASMT

Genes: HADH, EHHADH, HADHA, ECHS1, ACAT1, ACAT2, GCDH, CAT, IDO2, TDO2, IL4I1, CYP1A2, CYP1B1, CYP1C1, ASMT, AANAT, MAOB, MAOA, DDC, AFMID, OGDHL, OGDH, ACMSD, HAAO, KYNU, KMO, TPH1, TPH2, KYAT1, KYAT3, AADAT, ALDH2, ALDH3A2, ALDH9A1, ALDH7A1, AOX1, AOX2, AOC1

Subsystem: Tryptophan metabolism